A KEGG organism pathway
Organism: Deinococcus puniceus (Prokaryotes > Bacteria > Deinococcota > Deinococcus)
The steps and any description are KEGG's general ones. This genome's genes are matched to them by orthology.

[Genes]
SU48_00995: transporter [K12340]
SU48_07035: preprotein translocase subunit SecD [K12257]
SU48_03515: preprotein translocase subunit SecE [K03073]
SU48_09195: preprotein translocase subunit SecG [K03075]
SU48_11325: preprotein translocase subunit SecY [K03076]
SU48_03755: membrane protein insertase YidC [K03217]
SU48_04560: preprotein translocase subunit SecA [K03070; EC 7.4.2.8]
SU48_09635: cell division protein FtsY [K03110]
SU48_10255: signal recognition particle [K03106; EC 3.6.5.4]
SU48_04835: primosome subunit DnaD [K03116]
SU48_03570: Twin-arginine translocation protein [K03116]
SU48_12750: primosome subunit DnaD [K03116]
SU48_12745: preprotein translocase subunit TatC [K03118]

This pathway is Bacterial secretion system - Deinococcus puniceus.
KEGG pathway dpu03070
Class: Environmental Information Processing > Membrane transport
